Organism: Homo sapiens
Evidence: text mining, prediction, high-throughput screens or automatic expansion of pathway diagrams; not curated as such by hand

Text-mined or predicted regulation:
GSK3B (Glycogen synthase kinase-3 beta) acts on [this gene product] [REACH, Sparser; PMID 24777252]
ESR1 (Estrogen receptor) regulates transcription of [this gene product] [HTRIdb, PAZAR, DoRothEA confidence D; PMID 18414489]
JUN (Transcription factor Jun) induces transcription of [this gene product] [ExTRI; PMID 23583459]
Transcription factors without a cited paper, each regulates transcription of [this gene product]: CTCF, E2F1, E2F4, EGR1, FOS, GATA2, TFAP2C [PAZAR, DoRothEA confidence D]; CXXC4, IRF4, KMT2A, MBD3, MEF2A, MEF2C, RUNX3, SMAD5, TCF3, VDR, ZNF207 [ReMap, DoRothEA confidence D]; ETS1 [PAZAR, ReMap, DoRothEA confidence B]; LYL1 [ARACNe-GTEx, ReMap, DoRothEA confidence C]; STAT1 [HOCOMOCO, PAZAR, ReMap, DoRothEA confidence B]
Phosphorylation at Ser342 by GSK3B [REACH, Sparser; PMID 24777252]

Target: PLEKHO1
Identifier: Q53GL0
Protein name: Pleckstrin homology domain-containing family O member 1